Organism: Ostreococcus lucimarinus
Source: MapMan bin assignment (Mercator4 X4, Ensembl Plants 39)

Genes assigned to this bin (1):
- RPS15a

MapMan bin: Protein biosynthesis > cytosolic ribosome > small subunit (SSU) > SSU proteome > RPS15a component
Identifier: 17.1.2.1.17
Parent bin: Protein biosynthesis > cytosolic ribosome > small subunit (SSU) > SSU proteome
